Ubiquinone and other terpenoid-quinone biosynthesis - Lepidochelys kempii (Atlantic ridley)
KEGG pathway lkp00130
Organism: Lepidochelys kempii (Atlantic ridley) (Eukaryotes > Animals > Reptiles > Testudines)
Projected from a reference pathway through KEGG orthologs, so not all of it need apply to this organism.
Only part of this genome's gene assignments is listed here.
Class: Metabolism > Metabolism of cofactors and vitamins

## Ubiquinone biosynthesis, eukaryotes, 4-hydroxybenzoate + polyprenyl-PP => ubiquinone (module M00128, complete in this genome)
Step 1: 4-Hydroxybenzoate + all-trans-Polyprenyl diphosphate => 4-Hydroxy-3-polyprenylbenzoate. all-trans-Polyprenyl diphosphate + 4-Hydroxybenzoate <=> 4-Hydroxy-3-polyprenylbenzoate + Diphosphate (R05000, EC 2.5.1.39). Catalysed by 4-hydroxybenzoate polyprenyltransferase: COQ2 (140910189).
Step 2: 4-Hydroxy-3-polyprenylbenzoate => 3,4-Dihydroxy-5-polyprenylbenzoate. Reaction R08770.
Step 3: 3,4-Dihydroxy-5-polyprenylbenzoate => 3-Methoxy-4-hydroxy-5-polyprenylbenzoate. 3,4-Dihydroxy-5-polyprenylbenzoate + S-Adenosyl-L-methionine <=> 3-Methoxy-4-hydroxy-5-polyprenylbenzoate + S-Adenosyl-L-homocysteine (R08771, EC 2.1.1.114). Catalysed by polyprenyldihydroxybenzoate methyltransferase / 3-demethylubiquinol 3-O-methyltransferase: COQ3 (140908874).
Step 4: 3-Methoxy-4-hydroxy-5-polyprenylbenzoate => 2-Polyprenyl-6-methoxyphenol. 3-Methoxy-4-hydroxy-5-polyprenylbenzoate <=> 2-Polyprenyl-6-methoxyphenol + CO2 (R08772, EC 4.1.1.130). Catalysed by 4-hydroxy-3-methoxy-5-polyprenylbenzoate decarboxylase: 140899394.
Step 5: 2-Polyprenyl-6-methoxyphenol => 2-Methoxy-6-all-trans-polyprenyl-1,4-benzoquinol. Reaction R13426.
Step 6: 2-Methoxy-6-all-trans-polyprenyl-1,4-benzoquinol => 5-Methoxy-2-methyl-3-(all-trans-polyprenyl)benzene-1,4-diol. S-Adenosyl-L-methionine + 2-Methoxy-6-all-trans-polyprenyl-1,4-benzoquinol <=> S-Adenosyl-L-homocysteine + 5-Methoxy-2-methyl-3-(all-trans-polyprenyl)benzene-1,4-diol (R09737, EC 2.1.1.201). Catalysed by 2-methoxy-6-polyprenyl-1,4-benzoquinol methylase: COQ5 (140898974).
Step 7: 5-Methoxy-2-methyl-3-(all-trans-polyprenyl)benzene-1,4-diol <=> 2-Polyprenyl-3-methyl-6-methoxy-1,4-benzoquinone. Reaction R13456.
Step 8: 2-Polyprenyl-3-methyl-6-methoxy-1,4-benzoquinone => 2-Polyprenyl-3-methyl-5-hydroxy-6-methoxy-1,4-benzoquinone. 2-Polyprenyl-3-methyl-6-methoxy-1,4-benzoquinone + NADH + Oxygen <=> 2-Polyprenyl-3-methyl-5-hydroxy-6-methoxy-1,4-benzoquinone + NAD+ + H2O (R13408, EC 1.14.13.253). Catalysed by 3-demethoxyubiquinone 3-hydroxylase (NADH): COQ7 (140918284).
Step 9: 2-Polyprenyl-3-methyl-5-hydroxy-6-methoxy-1,4-benzoquinone <=> Ubiquinone. 2-Polyprenyl-3-methyl-5-hydroxy-6-methoxy-1,4-benzoquinone + S-Adenosyl-L-methionine <=> Ubiquinone + S-Adenosyl-L-homocysteine (R08781, EC 2.1.1.64). Catalysed by polyprenyldihydroxybenzoate methyltransferase / 3-demethylubiquinol 3-O-methyltransferase: COQ3.

## Further reactions
- Phylloquinol => Vitamin K1 epoxide. Gla protein + Vitamin K1 epoxide + H2O <=> Gla protein precursor + Phylloquinol + CO2 + Oxygen (R05144, EC 4.1.1.90). Catalysed by vitamin K-dependent gamma-carboxylase: GGCX (140903610).
- Vitamin K1 epoxide => Phylloquinone. Phylloquinone + Oxidized dithiothreitol + H2O <=> Vitamin K1 epoxide + Dithiothreitol (R03511, EC 1.17.4.4). Catalysed by vitamin-K-epoxide reductase (warfarin-sensitive): VKORC1L1 (140899750), 140912336.
- Phylloquinone => Phylloquinol. Phylloquinone + NADH + H+ <=> Phylloquinol + NAD+ (R03816, EC 1.6.5.2). Catalysed by NAD(P)H dehydrogenase (quinone): NQO1 (140896509).
- Menaquinol => 2,3-Epoxymenaquinone. 2,3-Epoxymenaquinone + Gla protein + H2O <=> Menaquinol + Gla protein precursor + CO2 + Oxygen (R09991, EC 4.1.1.90). Catalysed by vitamin K-dependent gamma-carboxylase: GGCX.
- 2,3-Epoxymenaquinone => Menaquinone. 2,3-Epoxymenaquinone + Dithiothreitol <=> Menaquinone + Oxidized dithiothreitol + H2O (R09992, EC 1.17.4.4). Catalysed by vitamin-K-epoxide reductase (warfarin-sensitive): VKORC1L1, 140912336.
- Menaquinone => Menaquinol. Menaquinone + H+ + NADH <=> Menaquinol + NAD+ (R02964, EC 1.6.5.2). Catalysed by NAD(P)H dehydrogenase (quinone): NQO1.
- L-Tyrosine => 3-(4-Hydroxyphenyl)pyruvate. L-Tyrosine + 2-Oxoglutarate <=> 3-(4-Hydroxyphenyl)pyruvate + L-Glutamate (R00734, EC 2.6.1.5). Catalysed by tyrosine aminotransferase: TAT (140896483).
- 2-Hexaprenyl-3-methyl-5-hydroxy-6-methoxy-1,4-benzoquinone => Ubiquinone. 2-Hexaprenyl-3-methyl-5-hydroxy-6-methoxy-1,4-benzoquinone + S-Adenosyl-L-methionine <=> Ubiquinone-6 + S-Adenosyl-L-homocysteine (R02175, EC 2.1.1.64). Catalysed by polyprenyldihydroxybenzoate methyltransferase / 3-demethylubiquinol 3-O-methyltransferase: COQ3.
- S-Adenosyl-L-methionine + 3-Demethylubiquinone-9 <=> S-Adenosyl-L-homocysteine + Ubiquinone-9 (R07235, EC 2.1.1.64). Catalysed by polyprenyldihydroxybenzoate methyltransferase / 3-demethylubiquinol 3-O-methyltransferase: COQ3.
- 2-Polyprenyl-6-methoxy-1,4-benzoquinone + S-Adenosyl-L-methionine <=> 2-Polyprenyl-3-methyl-6-methoxy-1,4-benzoquinone + S-Adenosyl-L-homocysteine (R08774). Catalysed by 2-methoxy-6-polyprenyl-1,4-benzoquinol methylase: COQ5.

## Modules complete in this genome
- Ubiquinone biosynthesis, eukaryotes, 4-hydroxybenzoate + polyprenyl-PP => ubiquinone (M00128)
